Organism: Hymenobacter metallicola. Proteins placed by automatic annotation (unreviewed entries).

Other members. Genes: E5K02_15180 (A0A4Z0QDY4)

Pathway: staphyloxanthin biosynthesis (carotenoid biosynthesis) in Hymenobacter metallicola.
